Kaposi sarcoma-associated herpesvirus infection - Alexandromys fortis (reed vole)
KEGG pathway mfot05167
Organism: Alexandromys fortis (reed vole) (Eukaryotes > Animals > Mammals > Rodents)
Derived from the reference map by orthology, which does not show that the pathway is active here.
Class: Human Diseases > Infectious disease: viral

Kaposi sarcoma-associated herpesvirus (KSHV), also known as human herpesvirus 8 (HHV-8), is the most recently identified human tumor virus, and is associated with the pathogenesis of Kaposi's sarcoma (KS), primary effusion lymphoma (PEL), and Multicentric Castleman's disease (MCD). Like all other herpesviruses, KSHV displays two modes of life cycle, latency and lytic replication, which are characterized by the patterns of viral gene expression. Genes expressed in latency (LANA, v-cyclin, v-FLIP, Kaposins A, B and C and viral miRNAs) are mainly thought to facilitate the establishment of life long latency in its host and survival against the host innate, and adaptive immune surveillance mechanisms. Among the viral proteins shown to be expressed during lytic replication are potent signaling molecules such as vGPCR, vIL6, vIRFs, vCCLs, K1 and K15, which have been implicated experimentally in the angiogenic and inflammatory phenotype observed in KS lesions. Several of these latent viral and lytic proteins are known to transform host cells, linking KSHV with the development of severe human malignancies.

Interactions and regulation (reference wiring, genes placed by orthology)
- Tlr3 activates Ticam1.
- Ticam1 activates Traf3.
- Traf3 activates the complex of Tbk1 + Ikbke.
- The complex of Tbk1 + Ikbke activates Irf7 and Irf3 by phosphorylation.
- Irf7 indirectly activates Irf7 and the complex of Irf7 + Irf3.
- Irf7 induces expression of 126510709 [IFNA] group (126510709 [IFNA], 126510710 [IFNA], 126510711 [IFNA], 126510712 [IFNA], 126510718 [IFNA], 126510725 [IFNA], 126510729 [IFNA], 126510739 [IFNA], 126510740 [IFNA]).
- The complex of Irf7 + Irf3 activates Crebbp/126492110 [EP300].
- Crebbp/126492110 [EP300] induces expression of Ifnb1.
- Irf3 indirectly activates Irf3.
- Irf3 activates Crebbp/126492110 [EP300].
- Ifnb1 group (Ifnb1, 126510709 [IFNA], 126510710 [IFNA], 126510711 [IFNA], 126510712 [IFNA], 126510718 [IFNA], 126510725 [IFNA], 126510729 [IFNA], 126510739 [IFNA], 126510740 [IFNA]) activates Ifnar1/Ifnar2.
- Ifnar1/Ifnar2 activates Jak1 and Tyk2.
- Jak1 activates the complex of Stat2 + Stat1.
- The complex of Stat2 + Stat1 binds Irf9.
- Irf9 induces expression of Irf7 and Eif2ak2.
- Tyk2 activates the complex of Stat2 + Stat1.
- Fas activates Fadd/126505976 [FADD].
- Fadd/126505976 [FADD] activates Casp8.
- Casp8 activates Bid.
- Bid activates Bax and Bak1.
- Bak1 indirectly activates Cycs group (Cycs, 126487150 [CYC], 126493669 [CYC], 126497931 [CYC], 126498317 [CYC], 126498847 [CYC], 126513229 [CYC]).
- Cycs group indirectly activates Bax.
- Cycs group activates Casp9.
- Casp9 activates Casp3/126495899 [CASP3].
- Mapk12 group (Mapk12, Mapk11, Mapk13, Mapk14) binds Map2k6 and Mapkapk2.
- Mapkapk2 inhibits Zfp36 by phosphorylation.
- Zfp36 indirectly activates Il6 and Csf2.
- Map2k6 binds Mapkapk2.
- Mapk12 group activates Mapkapk2 by phosphorylation.
- Tnfrsf1a activates Tradd.
- Tradd activates Traf2.
- Traf2 activates Chuk/Ikbkb/Ikbkg.
- Chuk/Ikbkb/Ikbkg phosphorylates Nfkbia.
- Nfkb1/Rela dissociates from Nfkbia.
- The complex of Atg14 + Pik3c3 + Becn1 activates Map1lc3a/Map1lc3b.
- Atg3/126488851 [ATG3]/126491724 [ATG3] activates Map1lc3a/Map1lc3b.
- Tp53 induces expression of Cdkn1a.
- Cdkn1a inhibits Cdk4/Cdk6.
- Gnb1 group (Gnb1, Gnb2, Gnb3, Gnb4, Gnb5, Gng2, Gng3, Gng4, Gng5, Gng7, Gng8, Gng10, Gng11, Gng12, Gng13, Gngt1, Gngt2, 126507651 [GNG2], 126515642 [GNG2], 126487356 [GNG5], 126489684 [GNG5], 126489890 [GNG5], 126499229 [GNG5], 126505515 [GNG5]) activates Pik3cg/Pik3r5/Pik3r6 and Hras/Kras/Nras.
- Hras/Kras/Nras activates Raf1.
- Raf1 activates Map2k1/Map2k2 by phosphorylation.
- Map2k1/Map2k2 activates Mapk1/Mapk3 by phosphorylation.
- Mapk1/Mapk3 activates Hif1a and Fos/Jun by phosphorylation.
- Hif1a induces expression of Vegfa, 126506338 [CXCL1_2_3]/126506591 [CXCL1_2_3]/126506592 [CXCL1_2_3] and Fgf2.
- Fos/Jun induces expression of Pdgfb, Vegfa, Angpt2, 126506338 [CXCL1_2_3]/126506591 [CXCL1_2_3]/126506592 [CXCL1_2_3] and Fgf2.
- Pik3cg/Pik3r5/Pik3r6 indirectly activates Prex1.
- Prex1 activates Rac1.
- Rac1 indirectly activates Mapk8/Mapk10/Mapk9.
- Mapk8/Mapk10/Mapk9 activates Nfkb1/Rela.
- Nfkb1/Rela induces expression of Il6, 126506338 [CXCL1_2_3]/126506591 [CXCL1_2_3]/126506592 [CXCL1_2_3] and Fgf2.
- Syk activates Hras/Kras/Nras, Pik3ca group (Pik3ca, Pik3cb, Pik3cd, Pik3r2, Pik3r3, Pik3r1) and Plcg2.
- Pik3ca group activates Phosphatidylinositol-3,4,5-trisphosphate.
- Phosphatidylinositol-3,4,5-trisphosphate activates Akt2/Akt3/Akt1.
- Akt2/Akt3/Akt1 indirectly activates Mtor.
- Akt2/Akt3/Akt1 activates Chuk/Ikbkb/Ikbkg by phosphorylation.
- Nfkbia dissociates from Nfkb1/Rela.
- Plcg2 activates D-myo-Inositol 1,4,5-trisphosphate and Diacylglycerol.
- D-myo-Inositol 1,4,5-trisphosphate activates Itpr1/Itpr2/Itpr3.
- Itpr1/Itpr2/Itpr3 activates Calcium cation.
- Calcium cation activates Calm3 group (Calm3, Calm2, Calm1, Calml4, 126506775 [CALM], 126506795 [CALM]).
- Calm3 group binds Ppp3ca group (Ppp3ca, Ppp3cb, Ppp3r1, Ppp3r2).
- Ppp3ca group activates Nfatc1 group (Nfatc1, Nfatc2, Nfatc3, Nfatc4) by dephosphorylation.
- Nfatc1 group induces expression of Rcan1, 126506338 [CXCL1_2_3]/126506591 [CXCL1_2_3]/126506592 [CXCL1_2_3] and Fgf2.
- Plcg1 activates D-myo-Inositol 1,4,5-trisphosphate and Diacylglycerol.
- Map2k4/Map2k7 activates Mapk8/Mapk10/Mapk9.
- Mapk8/Mapk10/Mapk9 activates Fos/Jun by phosphorylation.
- Il6st activates Jak2.
- Jak2 activates Stat3.
- Gsk3b inhibits Ctnnb1 by phosphorylation.
- Ctnnb1 activates Tcf7 group (Tcf7, Tcf7l1, Tcf7l2, Lef1).
- Tcf7 group induces expression of Jun, Creb1, Ccnd1 and Myc.

Genes
- Pik3c3 (126497180): phosphatidylinositol 3-kinase catalytic subunit type 3 [K00914; EC 2.7.1.137]
- Pik3ca (126499173): phosphatidylinositol 4,5-bisphosphate 3-kinase catalytic subunit alpha isoform [K00922; EC 2.7.1.153]
- Pik3cb (126499912): phosphatidylinositol 4,5-bisphosphate 3-kinase catalytic subunit beta isoform isoform X1 [K00922; EC 2.7.1.153]
- Pik3cd (126508229): phosphatidylinositol 4,5-bisphosphate 3-kinase catalytic subunit delta isoform isoform X1 [K00922; EC 2.7.1.153]
- Plcg1 (126506998): 1-phosphatidylinositol 4,5-bisphosphate phosphodiesterase gamma-1 isoform X1 [K01116; EC 3.1.4.11]
- Cdk4 (126514774): cyclin-dependent kinase 4 [K02089; EC 2.7.11.22]
- Cdk6 (126493144): cyclin-dependent kinase 6 isoform X1 [K02091; EC 2.7.11.22]
- Ctnnb1 (126501053): catenin beta-1 [K02105]
- Bax (126488161): apoptosis regulator BAX [K02159]
- Calm3 (126494792): calmodulin-3 [K02183]
- Calm2 (126504141): calmodulin-2 [K02183]
- 126506775: calmodulin-like protein 3 [K02183]
- 126506795: calmodulin-4-like isoform X1 [K02183]
- Calm1 (126507242): calmodulin-1 [K02183]
- Calml4 (126507402): calmodulin-like protein 4 isoform X1 [K02183]
- 126495899: caspase-3-like isoform X1 [K02187; EC 3.4.22.56]
- Casp3 (126504830): caspase-3 isoform X1 [K02187; EC 3.4.22.56]
- Fadd (126498470): FAS-associated death domain protein [K02373]
- 126505976: FAS-associated death domain protein [K02373]
- Nfkb1 (126502367): nuclear factor NF-kappa-B p105 subunit [K02580]
- Tcf7 (126510979): transcription factor 7 isoform X1 [K02620]
- Pik3r2 (126491758): phosphatidylinositol 3-kinase regulatory subunit beta [K02649]
- Pik3r3 (126494148): phosphatidylinositol 3-kinase regulatory subunit gamma [K02649]
- Pik3r1 (126512534): phosphatidylinositol 3-kinase regulatory subunit alpha isoform X1 [K02649]
- Hras (126498807): GTPase HRas [K02833]
- 126487465: ubiquitin-60S ribosomal protein L40 [K02927]
- 126491796: ubiquitin-60S ribosomal protein L40 isoform X1 [K02927]
- 126497101: ubiquitin-like [K02927]
- 126507874: ubiquitin-60S ribosomal protein L40-like [K02927]
- 126488984: ubiquitin-40S ribosomal protein S27a-like [K02977]
- Rps27a (126489541): ubiquitin-40S ribosomal protein S27a [K02977]
- 126492336: ubiquitin-40S ribosomal protein S27a-like [K02977]
- 126500815: ubiquitin-40S ribosomal protein S27a-like [K02977]
- 126508121: ubiquitin-40S ribosomal protein S27a-like [K02977]
- Gsk3b (126505874): glycogen synthase kinase-3 beta [K03083; EC 2.7.11.26]
- Tnfrsf1a (126514827): tumor necrosis factor receptor superfamily member 1A [K03158]
- Tradd (126502907): tumor necrosis factor receptor type 1-associated DEATH domain protein [K03171]
- Traf2 (126509272): TNF receptor-associated factor 2 [K03173; EC 2.3.2.27]
- Traf3 (126509072): TNF receptor-associated factor 3 [K03174]
- C3 (126490398): complement C3 isoform X1 [K03990]
- 126501125: C-C chemokine receptor 1-like protein 1 [K04176]
- 126501235: C-C chemokine receptor type 1-like [K04176]
- Ccr3 (126501110): C-C chemokine receptor type 3 [K04178]
- Ccr4 (126499998): C-C chemokine receptor type 4 [K04179]
- 126501117: C-C chemokine receptor type 5-like [K04180]
- Ccr8 (126501099): C-C chemokine receptor type 8 [K04183]
- Gng12 (126493349): guanine nucleotide-binding protein G(I)/G(S)/G(O) subunit gamma-12 [K04347]
- Ppp3ca (126491266): protein phosphatase 3 catalytic subunit alpha [K04348; EC 3.1.3.16]
- Ppp3cb (126491367): serine/threonine-protein phosphatase 2B catalytic subunit beta isoform isoform X1 [K04348; EC 3.1.3.16]
- Raf1 (126505550): RAF proto-oncogene serine/threonine-protein kinase isoform X1 [K04366; EC 2.7.11.1]
- Map2k1 (126507499): dual specificity mitogen-activated protein kinase kinase 1 isoform X1 [K04368; EC 2.7.12.2]
- Map2k2 (126489299): dual specificity mitogen-activated protein kinase kinase 2 isoform X1 [K04369; EC 2.7.12.2]
- Mapk1 (126489023): mitogen-activated protein kinase 1 [K04371; EC 2.7.11.24]
- Mapk3 (126515955): mitogen-activated protein kinase 3 [K04371; EC 2.7.11.24]
- Myc (126503554): myc proto-oncogene protein [K04377]
- Fos (126515189): protein c-Fos [K04379]
- Fas (126511231): tumor necrosis factor receptor superfamily member 6 [K04390]
- Rac1 (126489822): ras-related C3 botulinum toxin substrate 1 isoform X1 [K04392]
- Casp8 (126511842): caspase-8 isoform X1 [K04398; EC 3.4.22.61]
- Casp9 (126509557): caspase-9 [K04399; EC 3.4.22.62]
- Map2k4 (126513961): dual specificity mitogen-activated protein kinase kinase 4 isoform X1 [K04430; EC 2.7.12.2]
- Map2k7 (126491615): dual specificity mitogen-activated protein kinase kinase 7 isoform X1 [K04431; EC 2.7.12.2]
- Map2k6 (126500469): dual specificity mitogen-activated protein kinase kinase 6 isoform X1 [K04433; EC 2.7.12.2]
- Mapk8 (126500615): mitogen-activated protein kinase 8 isoform X1 [K04440; EC 2.7.11.24]
- Mapk10 (126509741): mitogen-activated protein kinase 10 isoform X1 [K04440; EC 2.7.11.24]
- Mapk9 (126511413): mitogen-activated protein kinase 9 isoform X1 [K04440; EC 2.7.11.24]
- Mapk12 (126492719): mitogen-activated protein kinase 12 isoform X1 [K04441; EC 2.7.11.24]
- Mapk11 (126492755): mitogen-activated protein kinase 11 isoform X1 [K04441; EC 2.7.11.24]
- Mapk13 (126501977): mitogen-activated protein kinase 13 isoform X1 [K04441; EC 2.7.11.24]
- Mapk14 (126502008): mitogen-activated protein kinase 14 isoform X1 [K04441; EC 2.7.11.24]
- Mapkapk2 (126505043): MAP kinase-activated protein kinase 2 [K04443; EC 2.7.11.1]
- Nfatc1 (126515387): nuclear factor of activated T-cells, cytoplasmic 1 isoform X1 [K04446]
- Jak2 (126511730): tyrosine-protein kinase JAK2 [K04447; EC 2.7.10.2]
- Jun (126497948): transcription factor Jun [K04448]
- Tp53 (126513928): cellular tumor antigen p53 isoform X1 [K04451]
- Akt2 (126492538): RAC-beta serine/threonine-protein kinase [K04456; EC 2.7.11.1]
- Akt3 (126502126): RAC-gamma serine/threonine-protein kinase isoform X1 [K04456; EC 2.7.11.1]
- Akt1 (126509082): RAC-alpha serine/threonine-protein kinase [K04456; EC 2.7.11.1]
- Chuk (126504083): inhibitor of nuclear factor kappa-B kinase subunit alpha [K04467; EC 2.7.11.10]
- Tcf7l1 (126493279): transcription factor 7-like 1 isoform X1 [K04490]
- Tcf7l2 (126505923): transcription factor 7-like 2 isoform X1 [K04491]
- Lef1 (126509833): lymphoid enhancer-binding factor 1 isoform X1 [K04492]
- 126492110: histone acetyltransferase p300 [K04498; EC 2.3.1.48]
- Crebbp (126492263): CREB-binding protein isoform X1 [K04498; EC 2.3.1.48]
- Ccnd1 (126498427): G1/S-specific cyclin-D1 [K04503]
- Gnb1 (126493216): guanine nucleotide-binding protein G(I)/G(S)/G(T) subunit beta-1 [K04536]
- Gnb2 (126493984): guanine nucleotide-binding protein G(I)/G(S)/G(T) subunit beta-2 [K04537]
- Gnb4 (126499250): guanine nucleotide-binding protein subunit beta-4 [K04538]
- Gnb5 (126491703): guanine nucleotide-binding protein subunit beta-5 [K04539]
- Gng3 (126498502): guanine nucleotide-binding protein G(I)/G(S)/G(O) subunit gamma-3 [K04540]
- Gng4 (126501666): guanine nucleotide-binding protein G(I)/G(S)/G(O) subunit gamma-4 [K04541]
- 126487356: guanine nucleotide-binding protein G(I)/G(S)/G(O) subunit gamma-5 [K04542]
- 126489684: guanine nucleotide-binding protein G(I)/G(S)/G(O) subunit gamma-5 [K04542]
- 126489890: guanine nucleotide-binding protein G(I)/G(S)/G(O) subunit gamma-5 [K04542]
- 126499229: guanine nucleotide-binding protein G(I)/G(S)/G(O) subunit gamma-5 [K04542]
- 126505515: guanine nucleotide-binding protein G(I)/G(S)/G(O) subunit gamma-5 [K04542]
- Gng5 (126512384): guanine nucleotide-binding protein G(I)/G(S)/G(O) subunit gamma-5 [K04542]
- Gng7 (126489349): guanine nucleotide-binding protein G(I)/G(S)/G(O) subunit gamma-7 [K04543]
- Gng8 (126494797): guanine nucleotide-binding protein G(I)/G(S)/G(O) subunit gamma-8 [K04544]
- Gng10 (126515228): guanine nucleotide-binding protein G(I)/G(S)/G(O) subunit gamma-10 [K04545]
- Gng11 (126493569): guanine nucleotide-binding protein G(I)/G(S)/G(O) subunit gamma-11 [K04546]
- Gng13 (126512992): guanine nucleotide-binding protein G(I)/G(S)/G(O) subunit gamma-13 [K04547]
- Gngt1 (126493570): guanine nucleotide-binding protein G(T) subunit gamma-T1 [K04548]
- Gngt2 (126510518): guanine nucleotide-binding protein G(I)/G(S)/G(O) subunit gamma-T2 [K04549]
- Stat3 (126510305): signal transducer and activator of transcription 3 isoform X1 [K04692]
- Irf9 (126490906): interferon regulatory factor 9 isoform X1 [K04693]
- Bid (126514820): BH3 interacting domain death agonist [K04726]
- Nfkbia (126499590): NF-kappa-B inhibitor alpha [K04734]
- Rela (126498562): transcription factor p65 isoform X1 [K04735]
- Itpr1 (126490074): inositol 1,4,5-triphosphate receptor type 1 [K04958]
- Itpr2 (126515231): inositol 1,4,5-triphosphate receptor type 2 [K04959]
- Itpr3 (126499493): inositol 1,4,5-triphosphate receptor type 3 [K04960]
- Il6st (126507925): interleukin-6 receptor subunit beta isoform X1 [K05060]
- Ifnar1 (126515275): interferon alpha/beta receptor 1 isoform X1 [K05130]
- Ifnar2 (126515274): interferon alpha/beta receptor 2 isoform X1 [K05131]
- Ifngr1 (126511927): interferon gamma receptor 1 [K05132]
- Tlr3 (126504822): toll-like receptor 3 [K05401]
- Il6 (126491159): interleukin-6 [K05405]
- Tbk1 (126515694): serine/threonine-protein kinase TBK1 [K05410; EC 2.7.11.10]
- Irf3 (126488203): interferon regulatory factor 3 isoform X1 [K05411]
- Cd86 (126488737): T-lymphocyte activation antigen CD86 isoform X1 [K05413]
- 126510709: interferon alpha-12-like [K05414]
- 126510710: interferon alpha-12-like [K05414]
- 126510711: interferon alpha-12-like [K05414]
- 126510712: interferon alpha-12-like [K05414]
- 126510718: interferon alpha-12-like [K05414]
- 126510725: interferon alpha-1-like [K05414]
- 126510729: interferon alpha-1-like [K05414]
- 126510739: interferon alpha-12-like [K05414]
- 126510740: interferon alpha-12-like [K05414]
- Ifnb1 (126510741): interferon beta [K05415]
- Csf2 (126510957): granulocyte-macrophage colony-stimulating factor [K05427]
- Vegfa (126488914): vascular endothelial growth factor A isoform X1 [K05448]
- Angpt2 (126498567): angiopoietin-2 [K05466]
- 126506338: C-X-C motif chemokine 3-like [K05505]
- 126506591: C-X-C motif chemokine 2-like [K05505]
- 126506592: growth-regulated alpha protein [K05505]
- Src (126507045): proto-oncogene tyrosine-protein kinase Src [K05704; EC 2.7.10.2]
- Ticam1 (126490323): toll-like receptor adapter molecule 1 [K05842]
- Lyn (126515585): tyrosine-protein kinase Lyn isoform X1 [K05854; EC 2.7.10.2]
- Syk (126502853): tyrosine-protein kinase SYK isoform X1 [K05855; EC 2.7.10.2]
- Plcg2 (126502936): 1-phosphatidylinositol 4,5-bisphosphate phosphodiesterase gamma-2 [K05859; EC 3.1.4.11]
- Creb1 (126508777): cyclic AMP-responsive element-binding protein 1 isoform X1 [K05870]
- Ppp3r1 (126500819): serine/threonine-protein phosphatase 2B regulatory subunit [K06268]
- Ppp3r2 (126509907): serine/threonine-protein phosphatase 2B regulatory subunit [K06268]
- Icam1 (126490552): intercellular adhesion molecule 1 [K06490]
- E2f3 (126501584): transcription factor E2F3 isoform X1 [K06620]
- Cdkn1a (126502125): cyclin-dependent kinase inhibitor 1A [K06625]
- 126494243: patr class I histocompatibility antigen, CH28 alpha chain-like [K06751]
- 126494244: class I histocompatibility antigen, B alpha chain-like [K06751]
- 126494248: patr class I histocompatibility antigen, A-126 alpha chain-like [K06751]
- 126494250: class I histocompatibility antigen, Gogo-B*0102 alpha chain-like [K06751]
- 126494251: saoe class I histocompatibility antigen, A alpha chain-like [K06751]
- 126494252: saoe class I histocompatibility antigen, A alpha chain-like [K06751]
- 126494272: H-2 class I histocompatibility antigen, Q10 alpha chain-like isoform X1 [K06751]
- 126494405: H-2 class I histocompatibility antigen, D-37 alpha chain-like isoform X1 [K06751]
- 126494874: H-2 class I histocompatibility antigen, Q10 alpha chain-like isoform X1 [K06751]
- 126495552: H-2 class I histocompatibility antigen, Q10 alpha chain-like isoform X1 [K06751]
- 126495553: H-2 class I histocompatibility antigen, D-37 alpha chain-like [K06751]
- 126495556: H-2 class I histocompatibility antigen, D-37 alpha chain-like isoform X1 [K06751]
- 126495655: H-2 class I histocompatibility antigen, Q10 alpha chain-like isoform X1 [K06751]
- 126495669: patr class I histocompatibility antigen, A-2 alpha chain-like [K06751]
- 126495676: H-2 class I histocompatibility antigen, L-D alpha chain-like [K06751]
- 126495678: H-2 class I histocompatibility antigen, Q10 alpha chain-like [K06751]
- 126495861: RT1 class I histocompatibility antigen, AA alpha chain-like isoform X1 [K06751]
- 126495862: H-2 class I histocompatibility antigen, L-D alpha chain-like [K06751]
- 126495896: H-2 class I histocompatibility antigen, alpha chain-like isoform X1 [K06751]
- 126495897: H-2 class I histocompatibility antigen, Q10 alpha chain-like isoform X1 [K06751]
- 126496142: H-2 class I histocompatibility antigen, Q10 alpha chain-like [K06751]
- 126496283: H-2 class I histocompatibility antigen, alpha chain-like [K06751]
- 126499744: H-2 class I histocompatibility antigen, Q10 alpha chain-like [K06751]
- Mtor (126508140): serine/threonine-protein kinase mTOR [K07203; EC 2.7.11.1]
- Ikbkb (126504411): inhibitor of nuclear factor kappa-B kinase subunit beta [K07209; EC 2.7.11.10]
- Ikbkg (126490256): inhibitor of nuclear factor kappa-B kinase subunit gamma [K07210]
- Ikbke (126504983): inhibitor of nuclear factor kappa-B kinase subunit epsilon [K07211; EC 2.7.11.10]
- Gnb3 (126514867): guanine nucleotide-binding protein G(I)/G(S)/G(T) subunit beta-3 [K07825]
- Gng2 (126491401): guanine nucleotide-binding protein G(I)/G(S)/G(O) subunit gamma-2 [K07826]
- 126507651: guanine nucleotide-binding protein G(I)/G(S)/G(O) subunit gamma-2 [K07826]
- 126515642: guanine nucleotide-binding protein G(I)/G(S)/G(O) subunit gamma-2 [K07826]
- Kras (126515221): GTPase KRas isoform X1 [K07827]
- Nras (126510868): GTPase NRas [K07828]
- Hif1a (126508397): hypoxia-inducible factor 1-alpha isoform X1 [K08268]
- Becn1 (126510122): beclin-1 [K08334]
- 126488851: ubiquitin-like-conjugating enzyme ATG3 [K08343]
- 126491724: LOW QUALITY PROTEIN: ubiquitin-like-conjugating enzyme ATG3 [K08343]
- Atg3 (126505625): ubiquitin-like-conjugating enzyme ATG3 [K08343]
- 126487150: cytochrome c [K08738]
- 126493669: cytochrome c [K08738]
- 126497931: cytochrome c [K08738]
- 126498317: cytochrome c [K08738]
- 126498847: cytochrome c [K08738]
- Cycs (126509522): cytochrome c [K08738]
- 126513229: cytochrome c [K08738]
- Hck (126507069): tyrosine-protein kinase HCK isoform X1 [K08893; EC 2.7.10.2]
- E2f2 (126509513): transcription factor E2F2 [K09389]
- Irf7 (126498320): interferon regulatory factor 7 isoform X1 [K09447]
- 126493235: C-type lectin domain family 2 member B [K10071]
- Map1lc3a (126507037): microtubule-associated proteins 1A\/1B light chain 3A [K10435]
- Map1lc3b (126515538): microtubule-associated proteins 1A\/1B light chain 3B [K10435]
- Jak1 (126497894): tyrosine-protein kinase JAK1 [K11217; EC 2.7.10.2]
- Tyk2 (126490527): non-receptor tyrosine-protein kinase TYK2 isoform X1 [K11219; EC 2.7.10.2]
- Stat1 (126511873): signal transducer and activator of transcription 1-alpha/beta [K11220]
- Stat2 (126491990): signal transducer and activator of transcription 2 [K11221]
- Ptgs2 (126514187): prostaglandin G/H synthase 2 [K11987; EC 1.14.99.1]
- Prex1 (126507006): phosphatidylinositol-3,4,5-trisphosphate-dependent Rac exchanger 1 protein [K12365]
- Bak1 (126499837): Bcl-2 homologous antagonist/killer [K14021]
- Zfp36 (126486631): tristetraprolin [K15308]
- Eif2ak2 (126514559): interferon-induced, double-stranded RNA-activated protein kinase [K16195; EC 2.7.11.1]
- Nfatc2 (126487431): nuclear factor of activated T-cells, cytoplasmic 2 isoform X1 [K17332]
- Nfatc3 (126502736): nuclear factor of activated T-cells, cytoplasmic 3 isoform X1 [K17333]
- Nfatc4 (126490896): nuclear factor of activated T-cells, cytoplasmic 4 [K17334]
- Pdgfb (126515738): platelet-derived growth factor subunit B isoform X1 [K17386]
- E2f1 (126506895): transcription factor E2F1 [K17454]
- Atg14 (126513832): beclin 1-associated autophagy-related key regulator isoform X1 [K17889]
- Rcan1 (126515268): calcipressin-1 isoform X1 [K17901]
- Fgf2 (126499184): fibroblast growth factor 2 [K18497]
- Pik3cg (126488669): phosphatidylinositol 4,5-bisphosphate 3-kinase catalytic subunit gamma isoform [K21289; EC 2.7.1.153]
- Pik3r5 (126514078): phosphoinositide 3-kinase regulatory subunit 5 isoform X1 [K21290]
- Pik3r6 (126514142): phosphoinositide 3-kinase regulatory subunit 6 [K21290]
